L-proline biosynthesis in Planosporangium flavigriseum

Class: Amino-acid biosynthesis. Proteins placed by automatic annotation (unreviewed entries).

Sub-pathway: L-glutamate 5-semialdehyde from L-glutamate
Step 1 of 2: glutamate 5-kinase (EC 2.7.2.11). Genes: proB (Pfl04_24570, A0A8J3LP46)
  L-glutamate + ATP = L-glutamyl 5-phosphate + ADP [RHEA:14877]
Step 2 of 2: glutamate-5-semialdehyde dehydrogenase (EC 1.2.1.41). Genes: proA (Pfl04_24580, A0A8J3LMG4)
  L-glutamate 5-semialdehyde + phosphate + NADP(+) = L-glutamyl 5-phosphate + NADPH + H(+) [RHEA:19541]

Sub-pathway: L-proline from L-glutamate 5-semialdehyde
Step 1 of 1: pyrroline-5-carboxylate reductase (EC 1.5.1.2). Genes: proC (Pfl04_09420, A0A8J3LKY2)
  L-proline + NAD(+) = (S)-1-pyrroline-5-carboxylate + NADH + 2 H(+) [RHEA:14105]
  L-proline + NADP(+) = (S)-1-pyrroline-5-carboxylate + NADPH + 2 H(+) [RHEA:14109]

Not placed at a step:
Other members. Genes: rocD (Pfl04_37830, A0A8J3PNI6)
